L-methionine biosynthesis via salvage pathway in Mesoplasma chauliocola

Class: Amino-acid biosynthesis. Proteins placed by automatic annotation (unreviewed entries).

Other members. Genes: mtnN (CK556_02050, A0A249SNB0)
